# Lysine biosynthesis - Ammonifex degensii
KEGG pathway adg00300
Organism: Ammonifex degensii (Prokaryotes > Bacteria > Clostridia > Ammonifex)
Derived from the reference map by orthology, which does not show that the pathway is active here.
Class: Metabolism > Amino acid metabolism

[Lysine biosynthesis, DAP aminotransferase pathway, aspartate => lysine (module M00527, complete in this genome)]
(1) L-Aspartate => 4-Phospho-L-aspartate. ATP + L-Aspartate <=> ADP + 4-Phospho-L-aspartate (R00480, EC 2.7.2.4). Catalysed by aspartate kinase: Adeg_0884.
(2) 4-Phospho-L-aspartate => L-Aspartate 4-semialdehyde. L-Aspartate 4-semialdehyde + Orthophosphate + NADP+ <=> 4-Phospho-L-aspartate + NADPH + H+ (R02291, EC 1.2.1.11). Catalysed by aspartate-semialdehyde dehydrogenase: Adeg_0350.
(3) L-Aspartate 4-semialdehyde => (2S,4S)-4-Hydroxy-2,3,4,5-tetrahydrodipicolinate. L-Aspartate 4-semialdehyde + Pyruvate <=> (2S,4S)-4-Hydroxy-2,3,4,5-tetrahydrodipicolinate + H2O (R10147, EC 4.3.3.7). Catalysed by 4-hydroxy-tetrahydrodipicolinate synthase: Adeg_0351.
(4) (2S,4S)-4-Hydroxy-2,3,4,5-tetrahydrodipicolinate => 2,3,4,5-Tetrahydrodipicolinate. 2,3,4,5-Tetrahydrodipicolinate + NAD+ + H2O <=> (2S,4S)-4-Hydroxy-2,3,4,5-tetrahydrodipicolinate + NADH + H+ (R04198, EC 1.17.1.8). Catalysed by 4-hydroxy-tetrahydrodipicolinate reductase: Adeg_0347. Alternatively: 2,3,4,5-Tetrahydrodipicolinate + NADP+ + H2O <=> (2S,4S)-4-Hydroxy-2,3,4,5-tetrahydrodipicolinate + NADPH + H+ (R04199, EC 1.17.1.8). Catalysed by 4-hydroxy-tetrahydrodipicolinate reductase: Adeg_0347.
(5) 2,3,4,5-Tetrahydrodipicolinate <=> LL-2,6-Diaminoheptanedioate. LL-2,6-Diaminoheptanedioate + 2-Oxoglutarate <=> 2,3,4,5-Tetrahydrodipicolinate + L-Glutamate + H2O (R07613, EC 2.6.1.83). Catalysed by LL-diaminopimelate aminotransferase: Adeg_1381.
(6) LL-2,6-Diaminoheptanedioate <=> meso-2,6-Diaminoheptanedioate (R02735, EC 5.1.1.7). Catalysed by diaminopimelate epimerase: Adeg_1382.
(7) meso-2,6-Diaminoheptanedioate => L-Lysine. meso-2,6-Diaminoheptanedioate <=> L-Lysine + CO2 (R00451, EC 4.1.1.20). Catalysed by diaminopimelate decarboxylase: Adeg_1303.

[Lysine biosynthesis, succinyl-DAP pathway, aspartate => lysine (module M00016, partly present)]
(1) L-Aspartate => 4-Phospho-L-aspartate. Reaction R00480 (Adeg_0884), as in step 1 of module M00527.
(2) 4-Phospho-L-aspartate => L-Aspartate 4-semialdehyde. Reaction R02291 (Adeg_0350), as in step 2 of module M00527.
(3) L-Aspartate 4-semialdehyde => (2S,4S)-4-Hydroxy-2,3,4,5-tetrahydrodipicolinate. Reaction R10147 (Adeg_0351), as in step 3 of module M00527.
(4) (2S,4S)-4-Hydroxy-2,3,4,5-tetrahydrodipicolinate => 2,3,4,5-Tetrahydrodipicolinate. Reaction R04198 (Adeg_0347), as in step 4 of module M00527. Alternatively: Reaction R04199 (Adeg_0347), as in step 4 of module M00527.
(5) 2,3,4,5-Tetrahydrodipicolinate => N-Succinyl-2-L-amino-6-oxoheptanedioate. Reaction R04365. No gene is listed for this step.
(6) N-Succinyl-2-L-amino-6-oxoheptanedioate <=> N-Succinyl-LL-2,6-diaminoheptanedioate. N-Succinyl-LL-2,6-diaminoheptanedioate + 2-Oxoglutarate <=> N-Succinyl-2-L-amino-6-oxoheptanedioate + L-Glutamate (R04475, EC 2.6.1.17). Catalysed by acetylornithine/N-succinyldiaminopimelate aminotransferase: Adeg_1830.
(7) N-Succinyl-LL-2,6-diaminoheptanedioate => LL-2,6-Diaminoheptanedioate. N-Succinyl-LL-2,6-diaminoheptanedioate + H2O <=> Succinate + LL-2,6-Diaminoheptanedioate (R02734, EC 3.5.1.18). Catalysed by succinyl-diaminopimelate desuccinylase: Adeg_0193.
(8) LL-2,6-Diaminoheptanedioate <=> meso-2,6-Diaminoheptanedioate. Reaction R02735 (Adeg_1382), as in step 6 of module M00527.
(9) meso-2,6-Diaminoheptanedioate => L-Lysine. Reaction R00451 (Adeg_1303), as in step 7 of module M00527.

[Further reactions]
meso-2,6-Diaminoheptanedioate => UDP-N-acetylmuramoyl-L-alanyl-gamma-D-glutamyl-meso-2,6-diaminopimelate. ATP + UDP-N-acetylmuramoyl-L-alanyl-D-glutamate + meso-2,6-Diaminoheptanedioate <=> ADP + Orthophosphate + UDP-N-acetylmuramoyl-L-alanyl-gamma-D-glutamyl-meso-2,6-diaminopimelate (R02788, EC 6.3.2.13). Catalysed by UDP-N-acetylmuramoyl-L-alanyl-D-glutamate--2,6-diaminopimelate ligase: Adeg_1569.
UDP-N-acetylmuramoyl-L-alanyl-gamma-D-glutamyl-meso-2,6-diaminopimelate => UDP-N-acetylmuramoyl-L-alanyl-D-glutamyl-6-carboxy-L-lysyl-D-alanyl-D-alanine. ATP + UDP-N-acetylmuramoyl-L-alanyl-gamma-D-glutamyl-meso-2,6-diaminopimelate + D-Alanyl-D-alanine <=> ADP + Orthophosphate + UDP-N-acetylmuramoyl-L-alanyl-D-glutamyl-6-carboxy-L-lysyl-D-alanyl-D-alanine (R04617, EC 6.3.2.10). Catalysed by UDP-N-acetylmuramoyl-tripeptide--D-alanyl-D-alanine ligase: Adeg_1568.
L-Homoserine <=> L-Aspartate 4-semialdehyde. L-Homoserine + NAD+ <=> L-Aspartate 4-semialdehyde + NADH + H+ (R01773, EC 1.1.1.3). Catalysed by homoserine dehydrogenase: Adeg_0882.
L-Homoserine <=> L-Aspartate 4-semialdehyde. L-Homoserine + NADP+ <=> L-Aspartate 4-semialdehyde + NADPH + H+ (R01775, EC 1.1.1.3). Catalysed by homoserine dehydrogenase: Adeg_0882.

[Modules complete in this genome]
Lysine biosynthesis, DAP aminotransferase pathway, aspartate => lysine (M00527)
